Exopolysaccharide biosynthesis - Turneriella parva
KEGG pathway tpx00543
Organism: Turneriella parva (Prokaryotes > Bacteria > Spirochaetota > Turneriella)
Derived from the reference map by orthology, which does not show that the pathway is active here.
Class: Metabolism > Glycan biosynthesis and metabolism

[Genes]
- Turpa_0375: transferase hexapeptide repeat containing protein [K00640; EC 2.3.1.30]
